A KEGG organism pathway
Organism: Rhodococcus gordoniae (Prokaryotes > Bacteria > Actinomycetota > Rhodococcus)
The steps and any description are KEGG's general ones. This genome's genes are matched to them by orthology.

[Reactions]
- L-Methionine => S-Adenosyl-L-methionine. Orthophosphate + Diphosphate + S-Adenosyl-L-methionine <=> ATP + L-Methionine + H2O (R00177, EC 2.5.1.6). Catalysed by S-adenosylmethionine synthetase: metK (NMQ04_09710).
- cis-beta-D-Glucosyl-2-hydroxycinnamate => cis-2-Hydroxycinnamate. cis-beta-D-Glucosyl-2-hydroxycinnamate + H2O <=> cis-2-Hydroxycinnamate + D-Glucose (R04998, EC 3.2.1.21). Catalysed by beta-glucosidase: NMQ04_06565.
- 3-Dehydroshikimate => 3,5-Dehydroshikimate. 3-Dehydroshikimate + NADP+ <=> 3,5-Dehydroshikimate + NADPH + H+ (R12885, EC 1.1.1.25). Catalysed by shikimate dehydrogenase: NMQ04_07220.

[Compounds on the reference map, across all species]
S-Adenosyl-L-methionine; Acetyl-CoA; Oxaloacetate; L-Aspartate; L-Methionine; Phosphoenolpyruvate; L-Tryptophan; L-Phenylalanine; L-Tyrosine; Malonyl-CoA; Anthranilate; Agmatine; p-Coumaroyl-CoA; Chorismate; Prephenate; Caffeoyl-CoA; Geranylgeranyl diphosphate; Feruloyl-CoA; trans-Cinnamate; trans,trans-Farnesyl diphosphate; Indole; Shikimate; Coniferyl alcohol; Squalene; Bergaptol; Xanthotoxol; (S)-2,3-Epoxysqualene; 1-O-Galloyl-beta-D-glucose; 3-(2-Hydroxyphenyl)propanoate; Gallate; Scopolin; Bergapten; Scopoletin; trans-2-Hydroxycinnamate; Xanthotoxin; Isopimpinellin; Dihydrocoumarin; 3-Dehydroshikimate; 5-Hydroxyxanthotoxin; Indoleglycerol phosphate; p-Coumaroylagmatine; Pentagalloylglucose; DIMBOA-glucoside; trans-beta-D-Glucosyl-2-hydroxycinnamate; Nicotianamine; (+)-Pinoresinol; cis-2-Hydroxycinnamate; cis-beta-D-Glucosyl-2-hydroxycinnamate; Coumarin; Zeaxanthin; Dronabinol; Cannabidiol; Gramine; Hordatine A; Hordatine B; Crocetin; Crocin; beta-Amyrin; Echinocystic acid; Ginsenoside Rg1; Quillaic acid; Angelicin; Esculetin; Fraxetin; Marmesin; Psoralen; Scoparone; Umbelliferone; Deoxypodophyllotoxin; Dihydroanhydropodorhizol; Lariciresinol; Matairesinol; Cannabidiolic acid; Podophyllotoxin; 3-Hydroxyindolin-2-one; Indolin-2-one; 2'-Deoxymugineic acid; 3''-Deamino-3''-oxonicotianamine; Mugineic acid; 3-Epihydroxymugineic acid; 3-Epihydroxy-2'-deoxymugineic acid; HBOA; DIBOA; DIBOA-glucoside; Picrocrocin; Safranal; Oleanolic acid; trans-Crocetin (beta-D-glucosyl) (beta-D-gentibiosyl) ester; TRIBOA-glucoside; Isoscopoletin; Osthenol; Demethylsuberosin; Secoisolariciresinol; Feruloylagmatine; (+)-Columbianetin; Crocetin dialdehyde; (3S)-3-Hydroxycyclocitral; Dammarenediol-II; beta-D-Glucosyl crocetin; Bis(beta-D-glucosyl) crocetin; beta-D-Gentiobiosyl crocetin; Cannabigerolate; 3,5,7-Trioxododecanoyl-CoA; 2,4-Dihydroxy-6-pentylbenzoate; (-)-Lariciresinol; (-)-Pinoresinol; (+)-Secoisolariciresinol; Ginsenoside Rb1; Protopanaxadiol; Protopanaxatriol; Ginsenoside Rd; Ginsenoside Rg3; Ginsenoside F2; Ginsenoside F1; beta-Citraurin; Bursehernin; (-)-5'-Demethylyatein; Pluviatolide; 6-Hydroxyferuloyl-CoA; 3-(Aminomethyl)indole; (1H-Indol-3-yl)-N-methylmethanamine; Delta9-Tetrahydrocannabinolate; Sideretin; 2,4-Dihydroxycinnamoyl-CoA; Ginsenoside C-K; (20S)-Ginsenoside Rh2; Ginsenoside Rh1; Bergamottin; Epoxybergamottin; 6',7'-Dihydroxybergamottin; 3,5-Dehydroshikimate; 5,8-Dihydroxypsoralen; 8-Hydroxybergapten; 6,7,8-Trihydroxycoumarin; Quillaic acid 3-O-beta-D-glucuronide; Quillaic acid 3-O-beta-D-galactosyl-1,2-beta-D-glucuronide; Quillaic acid 3-O-beta-D-xylosyl-1,3-(beta-D-galactosyl-1,2)-beta-D-glucuronide; Quillaic acid 3-O-alpha-L-rhamnosyl-1,3-(beta-D-galactosyl-1,2)-beta-D-glucuronide; Quillaic acid 3-O-beta-D-xylosyl-1,3-(beta-D-galactosyl-1,2)-beta-D-glucuronide-28-O-beta-D-fucoside; Quillaic acid 3-O-alpha-L-rhamnosyl-1,3-(beta-D-galactosyl-1,2)-beta-D-glucuronide-28-O-beta-D-fucoside; Quillaic acid 3-O-beta-D-xylosyl-1,3-(beta-D-galactosyl-1,2)-beta-D-glucuronide-28-O-alpha-L-rhamnosyl-1,2-beta-D-fucoside; Quillaic acid 3-O-alpha-L-rhamnosyl-1,3-(beta-D-galactosyl-1,2)-beta-D-glucuronide-28-O-alpha-L-rhamnosyl-1,2-beta-D-fucoside; Quillaic acid 3-O-beta-D-xylosyl-1,3-(beta-D-galactosyl-1,2)-beta-D-glucuronide-28-O-beta-D-xylosyl-1,4-alpha-L-rhamnosyl-1,2-beta-D-fucoside; Quillaic acid 3-O-alpha-L-rhamnosyl-1,3-(beta-D-galactosyl-1,2)-beta-D-glucuronide-28-O-beta-D-xylosyl-1,4-alpha-L-rhamnosyl-1,2-beta-D-fucoside; Quillaic acid 3-O-beta-D-xylosyl-1,3-(beta-D-galactosyl-1,2)-beta-D-glucuronide-28-O-beta-D-xylosyl-1,3-beta-D-xylosyl-1,4-alpha-L-rhamnosyl-1,2-beta-D-fucoside; Quillaic acid 3-O-alpha-L-rhamnosyl-1,3-(beta-D-galactosyl-1,2)-beta-D-glucuronide-28-O-beta-D-xylosyl-1,3-beta-D-xylosyl-1,4-alpha-L-rhamnosyl-1,2-beta-D-fucoside; Quillaic acid 3-O-beta-D-xylosyl-1,3-(beta-D-galactosyl-1,2)-beta-D-glucuronide-28-O-beta-D-apiosyl-1,3-beta-D-xylosyl-1,4-alpha-L-rhamnosyl-1,2-beta-D-fucoside; Quillaic acid 3-O-alpha-L-rhamnosyl-1,3-(beta-D-galactosyl-1,2)-beta-D-glucuronide-28-O-beta-D-apiosyl-1,3-beta-D-xylosyl-1,4-alpha-L-rhamnosyl-1,2-beta-D-fucoside; Quillaic acid 3-O-beta-D-xylosyl-1,3-(beta-D-galactosyl-1,2)-beta-D-glucuronide 28-O-beta-D-apiosyl-1,3-beta-D-xylosyl-1,4-(beta-D-glucosyl-1,3)-alpha-L-rhamnosyl-1,2-(alpha-L-rhamnosyl-1,3)-4-O-acetyl-beta-D-fucoside

The pathway described above: Biosynthesis of various plant secondary metabolites - Rhodococcus gordoniae
KEGG pathway rgor00999
Class: Metabolism > Biosynthesis of other secondary metabolites

[Related pathways]
- Glycolysis / Gluconeogenesis; Citrate cycle (TCA cycle); Cysteine and methionine metabolism; Phenylalanine, tyrosine and tryptophan biosynthesis; Terpenoid backbone biosynthesis
